A KEGG organism pathway
Organism: Mucilaginibacter celer (Prokaryotes > Bacteria > Bacteroidota > Mucilaginibacter)
Projected from a reference pathway through KEGG orthologs, so not all of it need apply to this organism.

[Reactions]
  Benzoyl phosphate => Benzoate. Benzoyl phosphate + H2O <=> Benzoate + Orthophosphate (R01421, EC 3.6.1.7). Catalysed by acylphosphatase: HYN43_020190.
  Phenol => 4-Hydroxybenzoate. 4-Hydroxybenzoate <=> Phenol + CO2 (R01238, EC 4.1.1.61). Catalysed by flavin prenyltransferase: HYN43_009300.
  Benzamide => Benzoate. Benzamide + H2O <=> Benzoate + Ammonia (R05590, EC 3.5.1.4). Catalysed by amidase: HYN43_017015.

This pathway is Aminobenzoate degradation - Mucilaginibacter celer.
KEGG pathway muh00627
Class: Metabolism > Xenobiotics biodegradation and metabolism
